Polypeptide chain elongation in Spiroplasma mirum ATCC 29335

Class: Protein biosynthesis. Proteins placed by automatic annotation (unreviewed entries).

Other members. Genes: efp (P344_03845, W0GPP9)
